# Nucleocytoplasmic transport - Etheostoma cragini (Arkansas darter)
KEGG pathway ecra03013
Organism: Etheostoma cragini (Arkansas darter) (Eukaryotes > Animals > Fishes > other Teleostei)
Genes are placed on KEGG's reference pathway by orthology. The organism may not use every step.
Class: Genetic Information Processing > Translation

The exchange of molecules between the nucleus and cytoplasm is mediated through nuclear pore complexes (NPCs) embedded in the nuclear envelope. The NPC is composed of highly conserved, distinct structural modules: the inner pore ring, the cytoplasmic and nuclear rings as well as the cytoplasmic filaments and the nuclear basket. Nuclear transport receptors (e.g. importins and exportins) mediate translocation of cargos through the NPC. Cargo proteins harbouring a nuclear export signal (NES) bind to exportins and Ran-GTP to form an export complex in the nucleoplasm. Nuclear export of bulk mRNA is provided by the non-karyopherin transport proteins TAP-p15 in a Ran-GTP-independent manner. Several EJC factors are known to function in mRNA export.

Genes:
  acin1b (117934696): apoptotic chromatin condensation inducer 1b isoform X1 [K12875]
  kpna7 (117935158): importin subunit alpha-8 [K15043]
  srrm1 (117935370): serine/arginine repetitive matrix protein 1 isoform X1 [K13171]
  pnn (117935806): pinin [K13114]
  sumo3a (117935909): small ubiquitin-related modifier 3-like [K12160]
  senp2 (117936133): sentrin-specific protease 2 isoform X1 [K03345; EC 3.4.22.68]
  117936446: importin subunit alpha-1/8 [K15043]
  rangap1b (117936566): ran GTPase-activating protein 1b isoform X1 [K14319]
  117936881: RNA-binding protein with serine-rich domain 1 [K14325]
  ube2ib (117937197): SUMO-conjugating enzyme UBC9-A [K10577]
  kpna1 (117937652): importin subunit alpha-5 [K23940]
  nup58 (117937816): nucleoporin p58/p45 isoform X1 [K14307]
  ipo4 (117937979): importin-4 isoform X1 [K20221]
  eef1a1l3 (117938101): elongation factor 1-alpha [K03231]
  nup107 (117938485): nuclear pore complex protein Nup107 isoform X1 [K14301]
  ipo8 (117938517): importin-8 isoform X1 [K18755]
  nup37 (117938742): nucleoporin Nup37 [K14302]
  upf2 (117938800): regulator of nonsense transcripts 2 isoform X1 [K14327]
  tnpo3 (117939025): LOW QUALITY PROTEIN: transportin-3 [K15436]
  ipo5 (117939140): importin-5 [K20222]
  sap18 (117939318): histone deacetylase complex subunit SAP18 [K14324]
  sumo1 (117939379): small ubiquitin-related modifier 1 [K12160]
  phax (117939995): phosphorylated adapter RNA export protein [K14291]
  117941040: protein CASC3 [K14323]
  nup88 (117942217): nucleoporin 88 [K14318]
  nmd3 (117942289): 60S ribosomal export protein NMD3 [K07562]
  kpna4 (117942403): importin subunit alpha-3 [K23583]
  rae1 (117942758): mRNA export factor isoform X1 [K14298]
  thoc7 (117942954): THO complex subunit 7 homolog [K13176]
  sec13 (117943459): protein SEC13 homolog isoform X1 [K14004]
  ipo9 (117943681): importin-9 isoform X1 [K20224]
  cse1l (117943686): exportin-2 [K18423]
  ddx19 (117943864): ATP-dependent RNA helicase DDX19B [K18655; EC 5.6.2.7]
  ipo11 (117944627): importin-11 [K25201]
  thoc5 (117945173): THO complex subunit 5 homolog [K13174]
  gle1 (117945408): nucleoporin GLE1 [K18723]
  rbm8a (117945687): RNA-binding protein 8A isoform X1 [K12876]
  seh1l (117946041): nucleoporin SEH1 isoform X1 [K14299]
  zgc:193690 (117947677): ATP-dependent RNA helicase DDX19A [K18655; EC 5.6.2.7]
  ahctf1 (117947699): protein ELYS isoform X1 [K25129]
  aaas (117947722): aladin isoform X1 [K14320]
  pym1 (117948077): partner of Y14 and mago [K14294]
  nup210 (117948128): nuclear pore membrane glycoprotein 210 [K14314]
  nup93 (117948435): nuclear pore complex protein Nup93 isoform X1 [K14309]
  117948945: nuclear pore complex protein Nup160 [K14303]
  nup205 (117949052): nuclear pore complex protein Nup205 isoform X1 [K14310]
  snupn (117949339): snurportin-1 [K13151]
  tprb (117949849): translocated promoter region b, nuclear basket protein isoform X1 [K09291]
  magoh (117949886): protein mago nashi homolog [K12877]
  117950385: importin-13 [K25202]
  ncbp2 (117950472): nuclear cap-binding protein subunit 2 [K12883]
  ipo7 (117950481): importin-7 [K20223]
  117950817: regulator of nonsense transcripts 1-like [K14326; EC 5.6.2.5, 5.6.2.3]
  zgc:153681 (117951649): nuclear RNA export factor 1 isoform X1 [K14284]
  upf3b (117951749): regulator of nonsense transcripts 3B [K14328]
  tmem33 (117951869): transmembrane protein 33 [K20724]
  ncbp1 (117951905): nuclear cap-binding protein subunit 1 isoform X1 [K12882]
  ran (117951967): GTP-binding nuclear protein Ran [K07936]
  nxt2 (117952047): NTF2-related export protein 2 [K14285]
  thoc3 (117952115): THO complex subunit 3 [K12880]
  ranbp2 (117952354): E3 SUMO-protein ligase RanBP2 isoform X1 [K12172; EC 2.3.2.-]
  kpna3 (117952432): importin subunit alpha-4 [K23583]
  nup62l (117952617): nucleoporin 62 like [K14306]
  upf3a (117952736): regulator of nonsense transcripts 3A isoform X1 [K14328]
  nup35 (117953113): nucleoporin NUP35 isoform X1 [K14313]
  xpo4 (117953284): exportin-4 [K25203]
  sumo3b (117953499): small ubiquitin-related modifier 3 [K12160]
  upf1 (117953609): regulator of nonsense transcripts 1 [K14326; EC 5.6.2.5, 5.6.2.3]
  thoc1 (117953726): THO complex subunit 1 [K12878]
  acin1a (117953857): apoptotic chromatin condensation inducer in the nucleus isoform X1 [K12875]
  117954341: importin-13 [K25202]
  117954431: nucleoprotein TPR [K09291]
  ndc1 (117954748): nucleoporin NDC1 isoform X1 [K14315]
  thoc2 (117954981): THO complex subunit 2 [K12879]
  pom121 (117955023): nuclear envelope pore membrane protein POM 121 isoform X1 [K14316]
  nup98 (117956035): nuclear pore complex protein Nup98-Nup96 [K14297]
  nup42 (117956235): nucleoporin NUP42 [K14321]
  117956328: THO complex subunit 4-like [K12881]
  nup153 (117956537): nuclear pore complex protein Nup153 isoform X1 [K14296]
  kpna6 (117956720): importin subunit alpha-7 [K15042]
  117956955: elongation factor 1-alpha [K03231]
  117956956: elongation factor 1-alpha [K03231]
  117957406: transportin-2 [K18727]
  alyref (117957527): THO complex subunit 4 [K12881]
  nup85 (117957554): nuclear pore complex protein Nup85 [K14304]
  117957558: small ubiquitin-related modifier [K12160]
  xpo6 (117957666): exportin-6 [K25204]
  117957771: ubiquitin-conjugating enzyme E2 I [K10577]
  kpna2 (117957834): importin subunit alpha-1 [K15043]
  rangap1a (117958057): ran GTPase-activating protein 1a isoform X1 [K14319]
  117958100: RNA-binding protein with serine-rich domain 1 [K14325]
  tnpo2b (117958872): transportin-2 [K18727]
  nup155 (117959259): nuclear pore complex protein Nup155 [K14312]
  nup214 (117959372): nuclear pore complex protein Nup214 isoform X1 [K14317]
  nup54 (117959450): nucleoporin p54 isoform X1 [K14308]
  sumo2a (117959761): small ubiquitin-related modifier 2 [K12160]
  tnpo1 (117959807): transportin-1 [K18752]
  nup188 (117959844): nucleoporin NUP188 homolog [K14311]
  xpo1b (117959994): exportin-1 isoform X1 [K14290]
  117960093: exportin-5 [K14289]
  eef1a1a (117960153): elongation factor 1-alpha 1a [K03231]
  nup43 (117961777): nucleoporin Nup43 isoform X1 [K14305]
  xpo1a (117961834): exportin-1 [K14290]

Related pathways:
  mRNA surveillance pathway
